CDP-diacylglycerol biosynthesis in Hydrogenophaga intermedia

Class: Phospholipid metabolism. Proteins placed by automatic annotation (unreviewed entries).

Sub-pathway: CDP-diacylglycerol from sn-glycerol 3-phosphate
Step 3 of 3: phosphatidate cytidylyltransferase (EC 2.7.7.41). Genes: BN948_00895 (A0A1L1PAL3)
  a 1,2-diacyl-sn-glycero-3-phosphate + CTP + H(+) = a CDP-1,2-diacyl-sn-glycerol + diphosphate [RHEA:16229]
